Pyrimidine metabolism - Wolinella succinogenes
KEGG pathway wsu00240
Organism: Wolinella succinogenes (Prokaryotes > Bacteria > Campylobacterota > Wolinella)
Genes are placed on KEGG's reference pathway by orthology. The organism may not use every step.
Class: Metabolism > Nucleotide metabolism

[Pyrimidine deoxyribonucleotide biosynthesis, UDP => dTTP (module M00938, complete in this genome)]
Step 1: UDP => dUDP. dUDP + Thioredoxin disulfide + H2O <=> Thioredoxin + UDP (R02018, EC 1.17.4.1). Catalysed by ribonucleoside-diphosphate reductase alpha chain: NRDA (WS1764); ribonucleoside-diphosphate reductase beta chain: NRDB (WS0420).
Step 2: dUDP <=> dUTP. ATP + dUDP <=> ADP + dUTP (R02331, EC 2.7.4.6). Catalysed by nucleoside-diphosphate kinase: WS1991.
Step 3: dUTP => dUMP. dUTP + H2O <=> dUMP + Diphosphate (R02100, EC 3.6.1.23). Catalysed by dUTP diphosphatase: WS0800.
Step 4: dUMP => dTMP. 5,10-Methylenetetrahydrofolate + dUMP + NADPH + H+ <=> Tetrahydrofolate + dTMP + NADP+ (R06613, EC 2.1.1.148). Catalysed by thymidylate synthase (FAD): WS2228.
Step 5: dTMP => dTDP. ATP + dTMP <=> ADP + dTDP (R02094, EC 2.7.4.9). Catalysed by dTMP kinase: WS0613.
Step 6: dTDP <=> dTTP. ATP + dTDP <=> ADP + dTTP (R02093, EC 2.7.4.6). Catalysed by nucleoside-diphosphate kinase: WS1991.

[Pyrimidine ribonucleotide biosynthesis, UMP => UDP/UTP,CDP/CTP (module M00052, complete in this genome)]
Step 1: UMP <=> UDP. ATP + UMP <=> ADP + UDP (R00158, EC 2.7.4.22). Catalysed by uridylate kinase: PYRH (WS0238).
Step 2: UDP <=> UTP. ATP + UDP <=> ADP + UTP (R00156, EC 2.7.4.6). Catalysed by nucleoside-diphosphate kinase: WS1991.
Step 3: UTP => CTP. ATP + UTP + Ammonia <=> ADP + Orthophosphate + CTP (R00571, EC 6.3.4.2). Catalysed by CTP synthase: PYRG (WS0224). Alternatively: ATP + UTP + L-Glutamine + H2O <=> ADP + Orthophosphate + CTP + L-Glutamate (R00573, EC 6.3.4.2). Catalysed by CTP synthase: PYRG.
Step 4: CTP <=> CDP. ATP + CDP <=> ADP + CTP (R00570, EC 2.7.4.6). Catalysed by nucleoside-diphosphate kinase: WS1991.

[Deoxyribonucleotide biosynthesis, ADP/GDP/CDP/UDP => dATP/dGTP/dCTP/dUTP (module M00053, complete in this genome)]
Step 1: ADP => dADP. dADP + Thioredoxin disulfide + H2O <=> Thioredoxin + ADP (R02017, EC 1.17.4.1). Catalysed by ribonucleoside-diphosphate reductase alpha chain: NRDA; ribonucleoside-diphosphate reductase beta chain: NRDB.
Step 2: dADP => dATP. ATP + dADP <=> ADP + dATP (R01137, EC 2.7.4.6). Catalysed by nucleoside-diphosphate kinase: WS1991.
Step 3: New starting compound: GDP => dGDP. dGDP + Thioredoxin disulfide + H2O <=> GDP + Thioredoxin (R02019, EC 1.17.4.1). Catalysed by ribonucleoside-diphosphate reductase alpha chain: NRDA; ribonucleoside-diphosphate reductase beta chain: NRDB.
Step 4: dGDP => dGTP. ATP + dGDP <=> ADP + dGTP (R01857, EC 2.7.4.6). Catalysed by nucleoside-diphosphate kinase: WS1991.
Step 5: New starting compound: CDP => dCDP. dCDP + Thioredoxin disulfide + H2O <=> Thioredoxin + CDP (R02024, EC 1.17.4.1). Catalysed by ribonucleoside-diphosphate reductase alpha chain: NRDA; ribonucleoside-diphosphate reductase beta chain: NRDB.
Step 6: dCDP <=> dCTP. ATP + dCDP <=> ADP + dCTP (R02326, EC 2.7.4.6). Catalysed by nucleoside-diphosphate kinase: WS1991.
Step 7: New starting compound: UDP => dUDP. Reaction R02018 (NRDA, NRDB), as in step 1 of module M00938.
Step 8: dUDP <=> dUTP. Reaction R02331 (WS1991), as in step 2 of module M00938.

[De novo pyrimidine biosynthesis, glutamine (+ PRPP) => UMP (module M00051, partly present)]
Step 1: L-Glutamine => Carbamoyl phosphate. 2 ATP + L-Glutamine + HCO3- + H2O <=> 2 ADP + Orthophosphate + L-Glutamate + Carbamoyl phosphate (R00575, EC 6.3.5.5). Catalysed by carbamoyl-phosphate synthase large subunit: CARB (WS2147); carbamoyl-phosphate synthase small subunit: CARA (WS2050).
Step 2: Carbamoyl phosphate => N-Carbamoyl-L-aspartate. Carbamoyl phosphate + L-Aspartate <=> Orthophosphate + N-Carbamoyl-L-aspartate (R01397, EC 2.1.3.2). Catalysed by aspartate carbamoyltransferase catalytic subunit: PYRB (WS0580).
Step 3: N-Carbamoyl-L-aspartate <=> (S)-Dihydroorotate. (S)-Dihydroorotate + H2O <=> N-Carbamoyl-L-aspartate (R01993, EC 3.5.2.3). Catalysed by dihydroorotase: PYRC (WS2002), PYRC2 (WS1479).
Step 4: (S)-Dihydroorotate <=> Orotate. (S)-Dihydroorotate + Quinone <=> Orotate + Hydroquinone (R01868, EC 1.3.5.2). Catalysed by dihydroorotate dehydrogenase: PYRD (WS2219).
Step 5: Orotate + 5-Phospho-alpha-D-ribose 1-diphosphate <=> Orotidine 5'-phosphate. Orotidine 5'-phosphate + Diphosphate <=> Orotate + 5-Phospho-alpha-D-ribose 1-diphosphate (R01870, EC 2.4.2.10). Catalysed by orotate phosphoribosyltransferase: PYRE (WS0315).
Step 6: Orotidine 5'-phosphate => UMP. Orotidine 5'-phosphate <=> UMP + CO2 (R00965, EC 4.1.1.23). Catalysed by orotidine-5'-phosphate decarboxylase: pyrF (WS0297).

[Further reactions]
- 3-Oxopropanoate => 3-Hydroxypropanoate. 3-Hydroxypropanoate + NADP+ <=> 3-Oxopropanoate + NADPH + H+ (R09289, EC 1.1.1.-). Catalysed by 3-hydroxy acid dehydrogenase / malonic semialdehyde reductase: WS2125.
- Uracil => UMP. UMP + Diphosphate <=> Uracil + 5-Phospho-alpha-D-ribose 1-diphosphate (R00966, EC 2.4.2.9). Catalysed by uracil phosphoribosyltransferase: WS1653.
- UMP => Uridine. UMP + H2O <=> Uridine + Orthophosphate (R00963, EC 3.1.3.5). Catalysed by 5'/3'-nucleotidase: SURE (WS1678).
- Uridine <=> Uracil. Uridine + Orthophosphate <=> Uracil + alpha-D-Ribose 1-phosphate (R01876, EC 2.4.2.2). Catalysed by purine/pyrimidine-nucleoside phosphorylase: WS0164.
- dUMP => dUDP. ATP + dUMP <=> ADP + dUDP (R02098, EC 2.7.4.9). Catalysed by dTMP kinase: WS0613.
- dUMP => Deoxyuridine. dUMP + H2O <=> Deoxyuridine + Orthophosphate (R02102, EC 3.1.3.5). Catalysed by 5'/3'-nucleotidase: SURE.
- dTMP => Thymidine. dTMP + H2O <=> Thymidine + Orthophosphate (R01569, EC 3.1.3.5). Catalysed by 5'/3'-nucleotidase: SURE.
- Thymidine <=> Thymine + 2-Deoxy-D-ribose 1-phosphate. Thymidine + Orthophosphate <=> Thymine + 2-Deoxy-D-ribose 1-phosphate (R01570, EC 2.4.2.2). Catalysed by purine/pyrimidine-nucleoside phosphorylase: WS0164.
- dTTP => dTMP. dTTP + H2O <=> dTMP + Diphosphate (R11323, EC 3.6.1.-). Catalysed by nucleoside triphosphate pyrophosphatase: WS0325.
- UTP => UMP. UTP + H2O <=> UMP + Diphosphate (R00662, EC 3.6.1.-). Catalysed by nucleoside triphosphate pyrophosphatase: WS0325.
- UTP => dUTP. UTP + Formate <=> dUTP + CO2 + H2O (R11635, EC 1.1.98.6). Catalysed by ribonucleoside-triphosphate reductase (formate): WS0684.
- CTP => CMP. CTP + H2O <=> CMP + Diphosphate (R00515, EC 3.6.1.-). Catalysed by nucleoside triphosphate pyrophosphatase: WS0325.
- Cytosine => Uracil. Cytosine + H2O <=> Uracil + Ammonia (R00974, EC 3.5.4.1). Catalysed by cytosine/creatinine deaminase: serA (WS1357).
- Cytosine <=> Cytidine. Cytidine + Orthophosphate <=> Cytosine + alpha-D-Ribose 1-phosphate (R02296, EC 2.4.2.2). Catalysed by purine/pyrimidine-nucleoside phosphorylase: WS0164.
- CMP => Cytidine. CMP + H2O <=> Cytidine + Orthophosphate (R00511, EC 3.1.3.5). Catalysed by 5'/3'-nucleotidase: SURE.
- dCMP => Deoxycytidine. dCMP + H2O <=> Deoxycytidine + Orthophosphate (R01664, EC 3.1.3.5). Catalysed by 5'/3'-nucleotidase: SURE.
- 2'-Deoxy-5-hydroxymethylcytidine-5'-diphosphate => 2'-Deoxy-5-hydroxymethylcytidine-5'-triphosphate. 2'-Deoxy-5-hydroxymethylcytidine-5'-diphosphate + ATP <=> 2'-Deoxy-5-hydroxymethylcytidine-5'-triphosphate + ADP (R00139, EC 2.7.4.6). Catalysed by nucleoside-diphosphate kinase: WS1991.
- dCTP => dUTP. dCTP + H2O <=> dUTP + Ammonia (R02325, EC 3.5.4.13). Catalysed by dCTP deaminase: DCD (WS1071).
- CTP => dCTP. CTP + Formate <=> dCTP + CO2 + H2O (R11636, EC 1.1.98.6). Catalysed by ribonucleoside-triphosphate reductase (formate): WS0684.
- 5-Methylcytosine => Thymine. 5-Methylcytosine + H2O <=> Thymine + Ammonia (R01411, EC 3.5.4.1). Catalysed by cytosine/creatinine deaminase: serA.
- 2',3'-Cyclic UMP => 3'-UMP. 2',3'-Cyclic UMP + H2O <=> 3'-UMP (R03538, EC 3.1.4.16). Catalysed by 2',3'-cyclic-nucleotide 2'-phosphodiesterase: WS1238.
- 3'-UMP => Uridine. 3'-UMP + H2O <=> Uridine + Orthophosphate (R01877, EC 3.1.3.6). Catalysed by 5'/3'-nucleotidase: SURE.
- 2',3'-Cyclic CMP => 3'-CMP. 2',3'-Cyclic CMP + H2O <=> 3'-CMP (R03929, EC 3.1.4.16). Catalysed by 2',3'-cyclic-nucleotide 2'-phosphodiesterase: WS1238.
- 3'-CMP => Cytidine. 3'-CMP + H2O <=> Cytidine + Orthophosphate (R02370, EC 3.1.3.6). Catalysed by 5'/3'-nucleotidase: SURE.

[Modules complete in this genome]
- Pyrimidine ribonucleotide biosynthesis, UMP => UDP/UTP,CDP/CTP (M00052)
- Deoxyribonucleotide biosynthesis, ADP/GDP/CDP/UDP => dATP/dGTP/dCTP/dUTP (M00053)
- Pyrimidine deoxyribonucleotide biosynthesis, UDP => dTTP (M00938)
